Shoot gravitropism: development, growth, and architecture of shoot in response to gravity

Organism: Saccharum spontaneum
Source: Plant Reactome R-SSP-9924422; GO: gravitropism (GO:0009630)

Inferred computationally, by protein orthology, from the curated rice pathway; names of forms and residue numbers follow that pathway's proteins.

Part of: Gravitropism under normal or artificial gravity environments
Sub-pathways:
- Gravity sensing and statolith sedimentation
- Strigolactone signaling
- Strigolactone-mediated axillary bud dormancy and suppression of tillering
- Shoot (tiller) formation and regulation of tiller angle
- Regulation of lemma joint development and leaf angle by cytokinin

Participating genes (sub-pathways included) (80): Sspon.01G0003560-1A, Sspon.01G0003560-2B, Sspon.01G0003560-3C, Sspon.01G0005450-1A, Sspon.01G0005450-3D, Sspon.01G0005730-1A, Sspon.01G0005730-1P, Sspon.01G0005730-2B, Sspon.01G0005730-2P, Sspon.01G0005730-3D, Sspon.01G0006700-1A, Sspon.01G0006700-3D, Sspon.01G0008330-1A, Sspon.01G0008330-1P, Sspon.01G0008330-4D, Sspon.01G0008800-1A, Sspon.01G0019770-1A, Sspon.01G0019770-3C, Sspon.01G0026390-1P, Sspon.01G0026390-2P, Sspon.01G0026390-3C, Sspon.01G0026390-3P, Sspon.01G0052990-1C, Sspon.01G0052990-1P, Sspon.01G0052990-2D, Sspon.01G0058310-1D, Sspon.02G0003280-3D, Sspon.02G0008810-2C, Sspon.02G0009620-2B, Sspon.02G0009620-4D, Sspon.02G0011620-1P, Sspon.02G0011620-3C, Sspon.03G0009940-1A, Sspon.03G0009940-1T, Sspon.03G0009940-3C, Sspon.03G0016180-2B, Sspon.03G0022360-1A, Sspon.03G0022360-1T, Sspon.04G0005380-2B, Sspon.04G0019140-2D, Sspon.04G0023320-1B, Sspon.05G0005750-1A, Sspon.05G0021610-1A, Sspon.05G0021610-2B, Sspon.05G0021610-3D, Sspon.05G0024120-1B, Sspon.05G0024130-2C, Sspon.05G0031860-1C, Sspon.05G0031860-1P, Sspon.05G0031860-2D, Sspon.06G0004180-1A, Sspon.06G0004180-2C, Sspon.06G0004190-1A, Sspon.06G0004280-1A, Sspon.06G0005000-1A, Sspon.06G0005000-1P, Sspon.06G0010720-2B, Sspon.06G0010720-3D, Sspon.06G0016140-2C, Sspon.06G0032590-1T, Sspon.06G0032590-2D, Sspon.07G0004480-1A, Sspon.07G0004480-1P, Sspon.07G0004480-1T, Sspon.07G0004480-2B, Sspon.07G0004480-4D, Sspon.07G0005500-1A, Sspon.07G0005500-1T, Sspon.08G0008230-1A, Sspon.08G0008230-2B, Sspon.08G0008230-3C, Sspon.08G0008230-4D, Sspon.08G0015820-1A, Sspon.08G0015820-2B, Sspon.08G0017790-1B, Sspon.08G0017790-2D, Sspon.08G0019170-1B, Sspon.08G0019170-2C, Sspon.08G0019170-3D, Sspon.08G0024960-1C